1-deoxy-D-xylulose 5-phosphate biosynthesis in Ananas comosus

Class: Metabolic intermediate biosynthesis. Proteins placed by automatic annotation (unreviewed entries).

Sub-pathway: 1-deoxy-D-xylulose 5-phosphate from D-glyceraldehyde 3-phosphate and pyruvate
Step 1 of 1: 1-deoxy-D-xylulose-5-phosphate synthase (EC 2.2.1.7). Genes: LOC109708974 (A0A6P5ES62), LOC109715627 (A0A6P5FS22), LOC109716292 (A0A6P5FUN6)
  D-glyceraldehyde 3-phosphate + pyruvate + H(+) = 1-deoxy-D-xylulose 5-phosphate + CO2 [RHEA:12605]
